Protein biosynthesis > ribosome biogenesis > large ribosomal subunit (LSU) > LSU proteome > component RPL27
Triticum dicoccoides, MapMan bin assignment (PLAZA 5.0)

Identifier: 17.1.2.1.27
Parent bin: Protein biosynthesis > ribosome biogenesis > large ribosomal subunit (LSU) > LSU proteome

Genes assigned to this bin (3):
- TRIDC7BG040110
- TRIDC7AG047500
- TRIDC7AG073720
